# Threonine--tRNA ligase, cytoplasmic

Organism: Rattus norvegicus

## Subunits
Seryl-tRNA synthetase 2 (Predicted) (Sars2, UniProt D3ZM09), 2 copies
Threonine--tRNA ligase, cytoplasmic (Tars, UniProt Q5XHY5), 2 copies, EC 6.1.1.3

## Reactions catalysed
L-Serine + Adenosine triphosphate + L-Seryl-tRNA => Adenosine monophosphate + L-Seryl-tRNA(Ser) + Pyrophosphate
Adenosine triphosphate + L-Threonine + tRNA(Thr) => Adenosine monophosphate + Pyrophosphate + L-Threonyl-tRNA(Thr)